# beta-Lactam resistance - Streptantibioticus cattleyicolor NRRL 8057 = DSM 46488
KEGG pathway scy01501
Organism: Streptantibioticus cattleyicolor NRRL 8057 = DSM 46488 (Prokaryotes > Bacteria > Actinomycetota > Streptantibioticus)
Projected from a reference pathway through KEGG orthologs, so not all of it need apply to this organism.
Class: Human Diseases > Drug resistance: antimicrobial

## Interactions and regulation (reference wiring, genes placed by orthology)
* Key: -> activation, -| inhibition, => induced expression, =| repressed expression, --- binding, -+- dissociation, ..> indirect effect, -/- lost interaction, ... state change.
* SCATT_56920 [penP] -| beta-Lactam antibiotics
* beta-Lactam antibiotics -| SCATT_38910 [mrcA]; SCATT_17240 [mrdA]/SCATT_56770 [mrdA]; SCATT_12070 [ftsI]
* beta-Lactam antibiotics -> SCATT_39550 [oppA] group (SCATT_39550 [oppA], SCATT_39560 [oppB], SCATT_39570 [oppC], SCATT_39580 [oppD], SCATT_39590 [oppF]) (indirect effect)
* beta-Lactam antibiotics -> SCATT_27390 [blaR1]
* SCATT_39550 [oppA] group -> SCATT_40850 [nagZ] group (SCATT_40850 [nagZ], SCATT_50370 [nagZ], SCATT_p09420 [nagZ], SCATT_p11520 [nagZ]) (indirect effect)

## Genes
* SCATT_40850: putative sugar hydrolase [K01207; EC 3.2.1.52]
* SCATT_50370: putative beta-N-acetylhexosaminidase [K01207; EC 3.2.1.52]
* SCATT_p09420: glycoside hydrolase family 3 protein [K01207; EC 3.2.1.52]
* SCATT_p11520: hydrolase [K01207; EC 3.2.1.52]
* SCATT_39550: peptide transport system secreted peptide-binding protein [K15580]
* SCATT_39560: oligopeptide ABC transporter substrate-binding protein [K15581]
* SCATT_39570: oligopeptide ABC transporter integral membrane protein [K15582]
* SCATT_39580: peptide transport system ATP-binding protein [K15583]
* SCATT_39590: putative peptide ABC transporter ATP-binding protein [K10823]
* SCATT_27390: hypothetical protein [K02172]
* SCATT_56920: beta-lactamase [K17836; EC 3.5.2.6]
* SCATT_38910: penicillin-binding protein [K05366; EC 2.4.99.28, 3.4.16.4]
* SCATT_17240: penicillin-binding protein [K05515; EC 3.4.16.4]
* SCATT_56770: penicillin-binding protein [K05515; EC 3.4.16.4]
* SCATT_12070: cell division protein FtsI/penicillin-binding protein [K03587; EC 3.4.16.4]
